Aqcoe3G294900 targets
Aquilegia coerulea, PlantRegMap

Method: promoter scan with the factor's binding motif, no further support

Genes with the motif in their promoter (303):
Aqcoe0278s0002, Aqcoe0309s0001, Aqcoe0508s0001, Aqcoe1330s0001, Aqcoe1G001200, Aqcoe1G014200, Aqcoe1G015300, Aqcoe1G035800, Aqcoe1G038900, Aqcoe1G045000, Aqcoe1G053100, Aqcoe1G073500, Aqcoe1G076600, Aqcoe1G081300, Aqcoe1G083200, Aqcoe1G100600, Aqcoe1G108100, Aqcoe1G109200, Aqcoe1G110600, Aqcoe1G126600, Aqcoe1G140900, Aqcoe1G143800, Aqcoe1G148000, Aqcoe1G151900, Aqcoe1G152100,
Aqcoe1G157400, Aqcoe1G171500, Aqcoe1G182400, Aqcoe1G183400, Aqcoe1G204900, Aqcoe1G207500, Aqcoe1G208100, Aqcoe1G213100, Aqcoe1G216900, Aqcoe1G226700, Aqcoe1G229800, Aqcoe1G235700, Aqcoe1G248200, Aqcoe1G255800, Aqcoe1G285400, Aqcoe1G293700, Aqcoe1G318400, Aqcoe1G323000, Aqcoe1G334800, Aqcoe1G335600, Aqcoe1G336400, Aqcoe1G340700, Aqcoe1G366600, Aqcoe1G370500, Aqcoe1G378300,
Aqcoe1G387400, Aqcoe1G390400, Aqcoe1G393800, Aqcoe1G405200, Aqcoe1G409700, Aqcoe1G424300, Aqcoe1G430900, Aqcoe1G449600, Aqcoe1G452500, Aqcoe1G457800, Aqcoe1G458500, Aqcoe1G464800, Aqcoe1G465100, Aqcoe1G476700, Aqcoe1G495200, Aqcoe1G501100, Aqcoe1G501200, Aqcoe1G502400, Aqcoe2G001500, Aqcoe2G016200, Aqcoe2G039700, Aqcoe2G042100, Aqcoe2G057100, Aqcoe2G059200, Aqcoe2G092900,
Aqcoe2G093900, Aqcoe2G100700, Aqcoe2G108500, Aqcoe2G115900, Aqcoe2G117900, Aqcoe2G136000, Aqcoe2G148800, Aqcoe2G157100, Aqcoe2G159200, Aqcoe2G192100, Aqcoe2G210200, Aqcoe2G217700, Aqcoe2G223000, Aqcoe2G235400, Aqcoe2G249300, Aqcoe2G258200, Aqcoe2G289300, Aqcoe2G291300, Aqcoe2G299400, Aqcoe2G331800, Aqcoe2G334100, Aqcoe2G345800, Aqcoe2G345900, Aqcoe2G347000, Aqcoe2G368800,
Aqcoe2G392400, Aqcoe2G406700, Aqcoe2G412600, Aqcoe2G423700, Aqcoe3G002500, Aqcoe3G020100, Aqcoe3G024700, Aqcoe3G035400, Aqcoe3G037700, Aqcoe3G050300, Aqcoe3G093600, Aqcoe3G102800, Aqcoe3G112800, Aqcoe3G123400, Aqcoe3G123500, Aqcoe3G125600, Aqcoe3G127600, Aqcoe3G132800, Aqcoe3G138700, Aqcoe3G150800, Aqcoe3G182200, Aqcoe3G182900, Aqcoe3G189600, Aqcoe3G221100, Aqcoe3G224600,
Aqcoe3G226900, Aqcoe3G234500, Aqcoe3G247500, Aqcoe3G250100, Aqcoe3G257800, Aqcoe3G281400, Aqcoe3G307800, Aqcoe3G313100, Aqcoe3G318800, Aqcoe3G320800, Aqcoe3G324900, Aqcoe3G325300, Aqcoe3G327500, Aqcoe3G357200, Aqcoe3G364100, Aqcoe3G391100, Aqcoe3G414800, Aqcoe3G415800, Aqcoe4G016400, Aqcoe4G018800, Aqcoe4G023900, Aqcoe4G029600, Aqcoe4G032400, Aqcoe4G084700, Aqcoe4G093000,
Aqcoe4G110000, Aqcoe4G111300, Aqcoe4G112500, Aqcoe4G117100, Aqcoe4G128200, Aqcoe4G146400, Aqcoe4G156800, Aqcoe4G189400, Aqcoe4G192700, Aqcoe4G203200, Aqcoe4G203400, Aqcoe4G215800, Aqcoe4G253500, Aqcoe4G254000, Aqcoe4G255100, Aqcoe4G260500, Aqcoe4G273100, Aqcoe4G281400, Aqcoe4G311400, Aqcoe5G010800, Aqcoe5G045000, Aqcoe5G050500, Aqcoe5G073700, Aqcoe5G084100, Aqcoe5G087000,
Aqcoe5G115400, Aqcoe5G116000, Aqcoe5G118900, Aqcoe5G121200, Aqcoe5G147900, Aqcoe5G150800, Aqcoe5G181700, Aqcoe5G190100, Aqcoe5G203100, Aqcoe5G205500, Aqcoe5G220900, Aqcoe5G232900, Aqcoe5G238500, Aqcoe5G242900, Aqcoe5G245500, Aqcoe5G250000, Aqcoe5G260000, Aqcoe5G267200, Aqcoe5G285100, Aqcoe5G287500, Aqcoe5G307100, Aqcoe5G308400, Aqcoe5G319300, Aqcoe5G328700, Aqcoe5G337500,
Aqcoe5G339700, Aqcoe5G340600, Aqcoe5G373000, Aqcoe5G375000, Aqcoe5G392800, Aqcoe5G393200, Aqcoe5G398100, Aqcoe5G403100, Aqcoe5G408300, Aqcoe5G421400, Aqcoe5G423600, Aqcoe5G427300, Aqcoe5G431900, Aqcoe5G434700, Aqcoe5G437300, Aqcoe5G453300, Aqcoe5G457700, Aqcoe5G471300, Aqcoe6G009900, Aqcoe6G020600, Aqcoe6G045500, Aqcoe6G047000, Aqcoe6G051400, Aqcoe6G056100, Aqcoe6G058200,
Aqcoe6G064500, Aqcoe6G073700, Aqcoe6G074000, Aqcoe6G075700, Aqcoe6G076500, Aqcoe6G084100, Aqcoe6G103400, Aqcoe6G103500, Aqcoe6G111800, Aqcoe6G121700, Aqcoe6G125600, Aqcoe6G135700, Aqcoe6G152100, Aqcoe6G159300, Aqcoe6G166400, Aqcoe6G183000, Aqcoe6G183100, Aqcoe6G183200, Aqcoe6G183500, Aqcoe6G186000, Aqcoe6G191700, Aqcoe6G191800, Aqcoe6G194200, Aqcoe6G196100, Aqcoe6G226400,
Aqcoe6G250000, Aqcoe6G271100, Aqcoe6G273100, Aqcoe6G276200, Aqcoe6G289300, Aqcoe6G295400, Aqcoe6G298000, Aqcoe6G306500, Aqcoe6G327600, Aqcoe7G008500, Aqcoe7G011400, Aqcoe7G013100, Aqcoe7G014000, Aqcoe7G014100, Aqcoe7G047400, Aqcoe7G050400, Aqcoe7G057900, Aqcoe7G066500, Aqcoe7G067400, Aqcoe7G085300, Aqcoe7G086600, Aqcoe7G090900, Aqcoe7G093300, Aqcoe7G096900, Aqcoe7G109600,
Aqcoe7G130900, Aqcoe7G136800, Aqcoe7G141800, Aqcoe7G164800, Aqcoe7G176000, Aqcoe7G181700, Aqcoe7G206700, Aqcoe7G215000, Aqcoe7G226700, Aqcoe7G244400, Aqcoe7G244800, Aqcoe7G250900, Aqcoe7G252100, Aqcoe7G301500, Aqcoe7G313300, Aqcoe7G329100, Aqcoe7G331300, Aqcoe7G331900, Aqcoe7G337400, Aqcoe7G370400, Aqcoe7G380200, Aqcoe7G381500, Aqcoe7G389400, Aqcoe7G391800, Aqcoe7G399300,
Aqcoe7G399600, Aqcoe7G437600, Aqcoe7G439900
